# Phytohormone action > signalling peptides

Organism: Zea mays
Source: MapMan bin assignment (MapMan store resource 537)

Phytohormone action > signalling peptides > NCRP (non-cysteine-rich-peptide) category (124):
- LOC100278676 (uncharacterized LOC100278676)
- LOC103650929 (receptor protein-tyrosine kinase CEPR2)
- LOC103636511 (uncharacterized LOC103636511)
- LOC100285103 (TPD1)
- Zm00001d026617
- LOC100277096 (uncharacterized LOC100277096)
- LOC109945319 (CLAVATA3/ESR (CLE)-related protein 10)
- Zm00001d046137
- Zm00001d020028
- Zm00001d038697
- Zm00001d017102
- Zm00001d040361
- LOC109940736 (uncharacterized LOC109940736)
- LOC542351 (kinase associated protein phosphatase)
- LOC103630130 (uncharacterized LOC103630130)
- Zm00001d032382
- LOC103649579 (inactive protein FON2 SPARE1)
- LOC103627437 (phytosulfokine receptor 1)
- LOC103626129 (uncharacterized LOC103626129)
- Zm00001d041535
- LOC100285824 (uncharacterized LOC100285824)
- Zm00001d047232
- LOC100277190 (uncharacterized LOC100277190)
- LOC109943111 (uncharacterized LOC109943111)
- LOC103648075 (phytosulfokines)
- LOC103630103 (LRR receptor-like serine/threonine-protein kinase)
- LOC103631736 (expansin-A15)
- Zm00001d014743
- LOC103635022 (receptor-like protein kinase HSL1)
- LOC103638674 (uncharacterized LOC103638674)
- LOC103646325 (uncharacterized LOC103646325)
- Zm00001d038696
- LOC103652818 (receptor-like protein kinase HSL1)
- LOC103627259 (protein IDA-LIKE 2)
- LOC103654128 (uncharacterized LOC103654128)
- LOC100278255 (uncharacterized LOC100278255)
- LOC103634865 (LRR receptor-like serine/threonine-protein kinase)
- LOC606469 (phytosulfokine peptide precursor 1)
- Zm00001d046138
- LOC103632917 (LRR receptor-like serine/threonine-protein kinase)
- Zm00001d011072
- LOC103635545 (ROTUNDIFOLIA like 12)
- LOC103644198 (CLAVATA3/ESR (CLE)-related protein 25)
- LOC100274733 (uncharacterized LOC100274733)
- LOC100280602 (phytosulfokines 5)
- LOC103654469 (LRR receptor-like serine/threonine-protein kinase)
- LOC103639401 (phytosulfokines 2-like)
- Zm00001d009202
- LOC100277571 (uncharacterized LOC100277571)
- LOC100193795 (uncharacterized LOC100193795)
- LOC100278900 (uncharacterized LOC100278900)
- Zm00001d033569
- LOC103626523 (phytosulfokine receptor 1)
- LOC100286355 (TPD1)
- LOC100275244 (uncharacterized LOC100275244)
- Zm00001d051859
- LOC103629600 (uncharacterized LOC103629600)
- Zm00001d020101
- Zm00001d029802
- Zm00001d018635
- LOC100216662 (uncharacterized LOC100216662)
- LOC103626378 (uncharacterized LOC103626378)
- Zm00001d030750
- LOC103642115 (uncharacterized LOC103642115)
- Zm00001d038997
- LOC100216633 (Expansin-B4)
- LOC100278231 (uncharacterized LOC100278231)
- LOC103647524 (LRR receptor-like serine/threonine-protein kinase)
- LOC100277232 (uncharacterized LOC100277232)
- Zm00001d020746
- LOC111589273 (uncharacterized LOC111589273)
- LOC100277806 (uncharacterized LOC100277806)
- LOC100284542 (phytosulfokines 2)
- LOC100278276 (uncharacterized LOC100278276)
- LOC103649966 (uncharacterized LOC103649966)
- LOC103638925 (TPD1 protein homolog 1B)
- LOC100275640 (uncharacterized LOC100275640)
- LOC100276201 (uncharacterized LOC100276201)
- Zm00001d015626
- LOC100279517 (LRR receptor-like serine/threonine-protein kinase GSO1)
- LOC103641486 (LRR receptor-like serine/threonine-protein kinase RCH1)
- LOC115072888 (uncharacterized LOC115072888)
- LOC100278977 (uncharacterized LOC100278977)
- Zm00001d002849
- Zm00001d012726
- LOC103650299 (receptor protein-tyrosine kinase CEPR1)
- Zm00001d041236
- LOC100217060 (ROTUNDIFOLIA like 8)
- LOC103640923 (receptor protein-tyrosine kinase CEPR1)
- LOC100274909 (uncharacteized LOC100274909)
- Zm00001d038748
- LOC100382055 (uncharacterized LOC100382055)
- LOC115066720 (uncharacterized LOC115066720)
- LOC115072887 (LOC103644198-like pseudogene)
- LOC103651938 (TPD1 protein homolog 1B)
- LOC103651277 (uncharacterized LOC103651277)
- LOC100281314 (uncharacterized LOC100281314)
- LOC103643336 (receptor-like protein kinase HSL1)
- LOC103633022 (uncharacterized LOC103633022)
- LOC100278842 (uncharacterized LOC100278842)
- Zm00001d028617
- Zm00001d051248
- Zm00001d047231
- LOC100280749 (phytosulfokines 1)
- Zm00001d009553
- LOC103629718 (uncharacterized LOC103629718)
- LOC100274775 (uncharacterized LOC100274775)
- LOC100286268 (TPD1)
- LOC100304006 (uncharacterized LOC100304006)
- LOC100278406 (uncharacterized LOC100278406)
- LOC103655060 (uncharacterized LOC103655060)
- LOC100278083 (uncharacterized LOC100278083)
- LOC100274113 (uncharacterized LOC100274113)
- LOC103650852 (leucine-rich repeat receptor protein kinase MSP1)
- LOC103632076 (uncharacterized LOC103632076)
- LOC100275352 (uncharacterized LOC100275352)
- Zm00001d011681
- LOC100272954 (uncharacterized LOC100272954)
- LOC100275904 (ROTUNDIFOLIA like 12)
- LOC100303840 (uncharacterized LOC100303840)
- LOC103630101 (LRR receptor-like serine/threonine-protein kinase GSO1)
- LOC100275872 (uncharacterized LOC100275872)
- LOC109945323 (uncharacterized LOC109945323)
- LOC103629617 (EG45-like domain containing protein)

Phytohormone action > signalling peptides > CRP (cysteine-rich-peptide) category (72):
LOC100278334, Zm00001d011922, LOC103650856, LOC100276718, LOC100857024, LOC100282736, LOC100193715, LOC103639167, LOC103645875, LOC100384323, LOC100286041, LOC103638155, LOC100501067, LOC100280954, LOC100276849, LOC100279811, LOC103653195, LOC100278092, LOC100274007, LOC100284232, LOC100383535, LOC100383773, LOC103634700, LOC100304400, Zm00001d031199,
LOC100284520, LOC100278247, LOC101027108, LOC100384386, LOC100193598, LOC103634478, LOC100286082, LOC100216643, LOC100276967, LOC100276306, LOC103639259, Zm00001d022472, LOC100283268, Zm00001d048716, LOC100282585, LOC103637975, LOC100384512, LOC100272975, LOC103630300, Zm00001d040269, LOC100501987, LOC100283072, LOC100284720, LOC103629406, LOC103639579,
LOC103644029, LOC100217283, LOC103652578, LOC103641715, LOC100383941, LOC100278711, LOC100276078, LOC103632920, LOC109944910, LOC100275730, LOC103634839, LOC103635026, LOC100281029, LOC100284310, LOC103626488, Zm00001d036706, LOC103645888, LOC100280769, LOC103643216, LOC100285535, LOC100283017, LOC103645929

Identifier: 11.10
Parent bin: Phytohormone action
Child terms with annotated genes: Phytohormone action > signalling peptides > NCRP (non-cysteine-rich-peptide) category (124); Phytohormone action > signalling peptides > CRP (cysteine-rich-peptide) category (72)
